Calvin-Benson-Bassham cycle

Organism: Arabidopsis thaliana Ler
Source: LerCyc enzyme list, placed on PMN pathways by enzyme name (computationally predicted pathway/genome database)

Identifier: CALVIN-PWY
Synonyms: photosynthetic dark reactions; photosynthetic CO2 fixation; reductive pentose phosphate pathway; Calvin cycle; photosynthesis - dark reaction; carbon fixation; Calvin-Benson cycle
Pathway class: Autotrophic CO2 Fixation; Sugar Biosynthesis
Part of: oxygenic photosynthesis
Evidence in the reference record: computational

Summary (from the reference record of this pathway):
General Information: Rubisco (ribulose bisphosphate carboxylase/oxygenase) is a bifunctional enzyme that catalyzes both the carboxylation and oxygenation of D-ribulose-1,5-bisphosphate (RuBP). The carboxylation process is generally known as CO2 fixation (this pathway) whereas the oxygenation process is known as photorespiration (photorespiration). This pathway is the only pathway in plants that can catalyze the net fixation of CO2. Indeed, globally through the action of the metabolic process, three molecules CO2 are combined along with one Pi into a three-carbon sugar phosphate (D-glyceraldehyde 3-phosphate and glycerone phosphate, which interconvert and are also known as triose-P). This cycle occurs in the stroma of the chloroplasts. It is composed of 13 reactions catalyzed by 11 enzymes. The pathway has three distinct phases: (i) one of the major steps of the pathway is the carboxylation of RuBP by Rubisco into two molecules of 3-phospho-D-glycerate; (ii) the reduction of 3-phospho-D-glycerate into triose-P; and (iii) the regeneration of the primary acceptor RuBP. As a result, it takes three turns of the cycle to generate one net molecule of triose-P. This triose-P can have several fates: it can be used (i) to generate more RuBP (five turns of the cycle will generate an additional RuBP molecule if triose-P is reinvested); (ii) to produce starch in the chloroplast (see starch biosynthesis); (iii) to produce sucrose (see PWYQT-4428); or (iv) to be converted into 3-phospho-D-glycerate, thereby generating ATP and reductant [NAD(P)H] (Note: the latter two conversions occur in the cytosol and require triose-P to be exported from the chloroplast via the phosphate translocator in exchange from Pi from the cytosol). The Calvin cycle has many regulatory points of control, some of which are reviewed in. Three factors will be noted here that determine the rate of cycling of the pathway: (i) the rate of utilization of triose-P for the synthesis of carbohydrates and other compounds, (ii) light by way of the electron transport at the level of the redox regulation by the thioredoxin system, the modulation of enzymatic activity by NADPH and ATP, and changes in stromal pH and Mg2+; and (iii) the regulation of Rubisco by CO2 (of which the regulation by CPDQT-10 is an element; see CA1P biosynthesis).

Reaction steps:
1. glycerone phosphate + D-glyceraldehyde 3-phosphate <=> β-D-fructofuranose 1,6-bisphosphate (EC 4.1.2.13; F16ALDOLASE-RXN)
   enzyme: fructose-bisphosphate aldolase, encoded by GENE-AXX17_AT2G16800, GENE-AXX17_AT5G03010, GENE-AXX17_AT3G47340, GENE-AXX17_AT4G30610, GENE-AXX17_AT4G30600, GENE-AXX17_AT4G44320, GENE-AXX17_AT2G33200, GENE-AXX17_AT2G00100
   follows step 9
2. β-D-fructofuranose 1,6-bisphosphate + H2O => β-D-fructofuranose 6-phosphate + phosphate (EC 3.1.3.11; F16BDEPHOS-RXN; location: periplasm (sensu Gram-negative Bacteria), cytosol)
   enzyme: fructose-1,6-bisphosphatase, encoded by GENE-AXX17_AT3G04680, GENE-AXX17_AT5G63980, GENE-AXX17_AT1G08770, GENE-AXX17_AT1G39530, GENE-AXX17_AT3G48450
3. β-D-fructofuranose 6-phosphate + D-glyceraldehyde 3-phosphate <=> D-erythrose 4-phosphate + D-xylulose 5-phosphate (EC 2.2.1.1; 2TRANSKETO-RXN)
   enzyme: transketolase, encoded by GENE-AXX17_AT3G55130, GENE-AXX17_AT4G00140, GENE-AXX17_AT2G42870
4. D-xylulose 5-phosphate <=> D-ribulose 5-phosphate (EC 5.1.3.1; RIBULP3EPIM-RXN)
   enzyme: ribulose-phosphate 3-epimerase, encoded by GENE-AXX17_AT3G00980, GENE-AXX17_AT5G60890, GENE-AXX17_AT1G56720
   follows step 12
5. D-ribulose 5-phosphate + ATP => H+ + D-ribulose-1,5-bisphosphate + ADP (EC 2.7.1.19; PHOSPHORIBULOKINASE-RXN)
   enzyme: phosphoribulokinase, encoded by GENE-AXX17_AT1G32760
   follows step 13
6. D-ribulose-1,5-bisphosphate + CO2 + H2O => 2 3-phospho-D-glycerate + 2 H+ (EC 4.1.1.39; RIBULOSE-BISPHOSPHATE-CARBOXYLASE-RXN)
   enzyme: ribulose bisphosphate carboxylase, encoded by GENE-AXX17_AT5G35730, GENE-AXX17_AT5G35720, GENE-AXX17_AT1G60950, GENE-AXX17_AT5G35740
7. 3-phospho-D-glycerate + ATP <=> 3-phospho-D-glyceroyl phosphate + ADP (EC 2.7.2.3; PHOSGLYPHOS-RXN)
   enzyme: phosphoglycerate kinase, encoded by GENE-AXX17_AT1G74350, GENE-AXX17_AT3G12840, GENE-AXX17_AT1G50870
8. 3-phospho-D-glyceroyl phosphate + NADPH + H+ => D-glyceraldehyde 3-phosphate + phosphate + NADP+ (EC 1.2.1.13; 1.2.1.13-RXN)
   enzyme: glyceraldehyde-3-phosphate dehydrogenase, encoded by GENE-AXX17_AT1G17080, GENE-AXX17_AT1G39030, GENE-AXX17_AT1G13340, GENE-AXX17_AT3G28980, GENE-AXX17_AT1G74330, GENE-AXX17_AT1G13910, GENE-AXX17_AT3G03530
9. D-glyceraldehyde 3-phosphate <=> glycerone phosphate (EC 5.3.1.1; TRIOSEPISOMERIZATION-RXN)
   enzyme: triose-phosphate isomerase, encoded by GENE-AXX17_AT3G50030, GENE-AXX17_AT2G16600
10. D-sedoheptulose 1,7-bisphosphate <=> glycerone phosphate + D-erythrose 4-phosphate (EC 4.1.2.13; SEDOBISALDOL-RXN)
   no enzyme is linked to this step in the database
11. H2O + D-sedoheptulose 1,7-bisphosphate => D-sedoheptulose 7-phosphate + phosphate (EC 3.1.3.37; SEDOHEPTULOSE-BISPHOSPHATASE-RXN)
   enzyme: sedoheptulose bisphosphatase, encoded by GENE-AXX17_AT3G50430
12. D-sedoheptulose 7-phosphate + D-glyceraldehyde 3-phosphate <=> D-ribose 5-phosphate + D-xylulose 5-phosphate (EC 2.2.1.1; 1TRANSKETO-RXN)
   enzyme: transketolase, encoded by GENE-AXX17_AT3G55130, GENE-AXX17_AT4G00140, GENE-AXX17_AT2G42870
13. D-ribose 5-phosphate <=> D-ribulose 5-phosphate (EC 5.3.1.6; RIB5PISOM-RXN)
   enzyme: ribose-5-phosphate isomerase, encoded by GENE-AXX17_AT2G00270, GENE-AXX17_AT1G65300, GENE-AXX17_AT5G42650, GENE-AXX17_AT3G04360, GENE-AXX17_AT3G04260

Genes (42): GENE-AXX17_AT2G16800, GENE-AXX17_AT5G03010, GENE-AXX17_AT3G47340, GENE-AXX17_AT4G30610, GENE-AXX17_AT4G30600, GENE-AXX17_AT4G44320, GENE-AXX17_AT2G33200, GENE-AXX17_AT2G00100, GENE-AXX17_AT3G04680, GENE-AXX17_AT5G63980, GENE-AXX17_AT1G08770, GENE-AXX17_AT1G39530, GENE-AXX17_AT3G48450, GENE-AXX17_AT3G55130, GENE-AXX17_AT4G00140, GENE-AXX17_AT2G42870, GENE-AXX17_AT3G00980, GENE-AXX17_AT5G60890, GENE-AXX17_AT1G56720, GENE-AXX17_AT1G32760, GENE-AXX17_AT5G35730, GENE-AXX17_AT5G35720, GENE-AXX17_AT1G60950, GENE-AXX17_AT5G35740, GENE-AXX17_AT1G74350, GENE-AXX17_AT3G12840, GENE-AXX17_AT1G50870, GENE-AXX17_AT1G17080, GENE-AXX17_AT1G39030, GENE-AXX17_AT1G13340, GENE-AXX17_AT3G28980, GENE-AXX17_AT1G74330, GENE-AXX17_AT1G13910, GENE-AXX17_AT3G03530, GENE-AXX17_AT3G50030, GENE-AXX17_AT2G16600, GENE-AXX17_AT3G50430, GENE-AXX17_AT2G00270, GENE-AXX17_AT1G65300, GENE-AXX17_AT5G42650, GENE-AXX17_AT3G04360, GENE-AXX17_AT3G04260
